MapMan bin: RNA processing > organelle machinery > plastidial mRNA stabilisation
Species: Amborella trichopoda
Database: MapMan bin assignment (PLAZA 5.0)
Identifier: 16.11.2
Parent bin: RNA processing > organelle machinery
Child terms with annotated genes: RNA processing > organelle machinery > plastidial mRNA stabilisation > ribonucleoprotein (CP29) (1); RNA processing > organelle machinery > plastidial mRNA stabilisation > ribonucleoprotein (CP31) (2); RNA processing > organelle machinery > plastidial mRNA stabilisation > ribonucleoprotein (CP33a) (1); RNA processing > organelle machinery > plastidial mRNA stabilisation > ribonucleoprotein (CP33b) (2)

RNA processing > organelle machinery > plastidial mRNA stabilisation > ribonucleoprotein (CP29) (1):
- ATR0048G013

RNA processing > organelle machinery > plastidial mRNA stabilisation > ribonucleoprotein (CP31) (2):
ATR0199G030 ATR0751G214

RNA processing > organelle machinery > plastidial mRNA stabilisation > ribonucleoprotein (CP33a) (1):
ATR0751G161

RNA processing > organelle machinery > plastidial mRNA stabilisation > ribonucleoprotein (CP33b) (2):
ATR0665G230, ATR0684G236
